One subsystem of Gut microbiome atlas model msp_1135, a genome-scale metabolic model of unclassified Clostridiales 2 (metagenomic species pangenome msp_1135): 46 reactions.
The model file names no subsystems; reactions are grouped by the subsystem or pathway that their identifiers have in BiGG, VMH, KEGG or MetaCyc, so a group may be only a fragment of its pathway.

1. Acetyl-CoA:carbon-dioxide ligase (ADP-forming), EC 6.4.1.2
   ATP + Acetyl-CoA + H2CO3 <=> ADP + Phosphate + H+ + Malonyl-CoA  (cytosol)

2. malonyl-ACP:[acyl-carrier-protein] transferase, EC 2.3.1.0, 2.3.1.39, 2.3.1.85, 2.3.1.86
   Malonyl-CoA + ACP <=> CoA + Malonyl-acyl-carrierprotein-  (cytosol)

3. Octanoyl-[acyl-carrier protein]:malonyl-[acyl-carrier-protein], EC 2.3.1.41, 2.3.1.85, 2.3.1.86, 2.3.1.179, 2.3.1.180
   H+ + Octanoyl-ACP + Malonyl-acyl-carrierprotein- => CO2 + 3-oxodecanoyl-acp + ACP  (cytosol)

4. (3R)-3-Hydroxydecanoyl-[acyl-carrier-protein]:NADP+ oxidoreductase, EC 1.1.1.100, 2.3.1.85, 2.3.1.86
   NADPH + H+ + 3-oxodecanoyl-acp => NADP + (R)-3-Hydroxydecanoyl-[acyl-carrier protein]  (cytosol)

5. (3R)-3-Hydroxybutanoyl-[acyl-carrier-protein] hydro-lyase, EC 2.3.1.85, 2.3.1.86, 4.2.1.58, 4.2.1.60, 4.2.1.61
   (R)-3-Hydroxydecanoyl-[acyl-carrier protein] <=> H2O + (2E)-Decenoyl-[acp]  (cytosol)

6. Decanoyl-[acyl-carrier protein]:malonyl-CoA, EC 1.3.1.9, 2.3.1.86
   NADH + H+ + (2E)-Decenoyl-[acp] => NAD + Decanoyl-ACP  (cytosol)

7. Decanoyl-[acyl-carrier protein]:malonyl-[acyl-carrier-protein], EC 2.3.1.41, 2.3.1.85, 2.3.1.86, 2.3.1.179, 2.3.1.180
   H+ + Decanoyl-ACP + Malonyl-acyl-carrierprotein- => CO2 + 3-oxododecanoyl-acp + ACP  (cytosol)

8. (3R)-3-Hydroxydodecanoyl-[acyl-carrier-protein]:NADP+ oxidoreductase, EC 1.1.1.100, 2.3.1.85, 2.3.1.86
   NADPH + H+ + 3-oxododecanoyl-acp => NADP + D-3-Hydroxydodecanoyl-[acp]  (cytosol)

9. (3R)-3-Hydroxybutanoyl-[acyl-carrier-protein] hydro-lyase, EC 2.3.1.85, 2.3.1.86, 4.2.1.58, 4.2.1.60, 4.2.1.61
   D-3-Hydroxydodecanoyl-[acp] <=> H2O + (2E)-Dodecenoyl-[acp]  (cytosol)

10. Dodecanoyl-[acyl-carrier protein]:malonyl-CoA, EC 1.3.1.9, 2.3.1.86
   NADH + H+ + (2E)-Dodecenoyl-[acp] => NAD + Dodecanoyl-ACP  (cytosol)

11. dodecanoyl-[acyl-carrier-protein]:malonyl-[acyl-carrier-protein], EC 2.3.1.41, 2.3.1.85, 2.3.1.86, 2.3.1.179, 2.3.1.180
   H+ + Dodecanoyl-ACP + Malonyl-acyl-carrierprotein- => CO2 + 3-oxotetradecanoyl-acp + ACP  (cytosol)

12. (3R)-3-Hydroxytetradecanoyl-[acyl-carrier-protein]:NADP+, EC 1.1.1.100, 2.3.1.85, 2.3.1.86
   NADPH + H+ + 3-oxotetradecanoyl-acp => NADP + HMA  (cytosol)

13. (3R)-3-Hydroxypalmitoyl-[acyl-carrier-protein] hydro-lyase, EC 2.3.1.85, 2.3.1.86, 4.2.1.61
   HMA <=> H2O + (2E)-Tetradecenoyl-[acp]  (cytosol)

14. Tetradecanoyl-[acyl-carrier protein]:malonyl-CoA, EC 1.3.1.9, 2.3.1.86
   NADH + H+ + (2E)-Tetradecenoyl-[acp] => NAD + Myristoyl-ACP  (cytosol)

15. Tetradecanoyl-[acyl-carrier protein]:malonyl-[acyl-carrier-protein], EC 2.3.1.41, 2.3.1.85, 2.3.1.86, 2.3.1.179, 2.3.1.180
   H+ + Myristoyl-ACP + Malonyl-acyl-carrierprotein- => CO2 + 3-oxohexadecanoyl-acp + ACP  (cytosol)

16. (3R)-3-Hydroxypalmitoyl-[acyl-carrier-protein]:NADP+ oxidoreductase, EC 1.1.1.100, 2.3.1.85, 2.3.1.86
   NADPH + H+ + 3-oxohexadecanoyl-acp => NADP + R-3-hydroxypalmitoyl-acyl-carrierprotein-  (cytosol)

17. (3R)-3-Hydroxypalmitoyl-[acyl-carrier-protein] hydro-lyase, EC 2.3.1.85, 2.3.1.86, 4.2.1.61
   R-3-hydroxypalmitoyl-acyl-carrierprotein- <=> H2O + (2E)-Hexadecenoyl-[acp]  (cytosol)

18. Hexadecanoyl-[acyl-carrier protein]:malonyl-CoA, EC 1.3.1.9, 2.3.1.86
   NADH + H+ + (2E)-Hexadecenoyl-[acp] => NAD + hexadecanoyl-acp  (cytosol)

19. Hexadecanoyl-[acyl-carrier protein:malonyl-CoA, EC 1.3.1.10, 2.3.1.85
   NADPH + H+ + (2E)-Hexadecenoyl-[acp] => NADP + hexadecanoyl-acp  (cytosol)

20. Tetradecanoyl-[acyl-carrier protein]:malonyl-CoA, EC 1.3.1.10, 2.3.1.85
   NADPH + H+ + (2E)-Tetradecenoyl-[acp] => NADP + Myristoyl-ACP  (cytosol)

21. Dodecanoyl-[acyl-carrier-protein] hydrolase, EC 3.1.2.21, 3.1.2.14
   H2O + Dodecanoyl-ACP => H+ + ddca + ACP  (cytosol)

22. Dodecanoyl-[acyl-carrier protein]: malonyl-CoA, EC 1.3.1.10, 2.3.1.85
   NADPH + H+ + (2E)-Dodecenoyl-[acp] => NADP + Dodecanoyl-ACP  (cytosol)

23. fatty-acyl-ACP hydrolase, EC 3.1.2.14, 3.1.2.-
   H2O + Decanoyl-ACP => H+ + Decanoate + ACP  (cytosol)

24. Decanoyl-[acyl-carrier protein]:malonyl-CoA, EC 1.3.1.10, 2.3.1.85
   NADPH + H+ + (2E)-Decenoyl-[acp] => NADP + Decanoyl-ACP  (cytosol)

25. butyryl-[acyl-carrier protein]:malonyl-[acyl-carrier-protein], EC 2.3.1.41, 2.3.1.85, 2.3.1.86, 2.3.1.179, 2.3.1.180
   H+ + Butyryl-ACP + Malonyl-acyl-carrierprotein- => CO2 + 3-Oxohexanoyl-[acp] + ACP  (cytosol)

26. (3R)-3-Hydroxyhexanoyl-[acyl-carrier-protein]:NADP+ oxidoreductase, EC 1.1.1.100, 2.3.1.85, 2.3.1.86
   NADPH + H+ + 3-Oxohexanoyl-[acp] => NADP + D-3-Hydroxyhexanoyl-[acp]  (cytosol)

27. (3R)-3-Hydroxybutanoyl-[acyl-carrier-protein] hydro-lyase, EC 2.3.1.85, 2.3.1.86, 4.2.1.58
   D-3-Hydroxyhexanoyl-[acp] <=> H2O + (2E)-Hexenoyl-[acp]  (cytosol)

28. Hexanoyl-[acyl-carrier protein]:malonyl-CoA, EC 1.3.1.9, 2.3.1.86
   NADH + H+ + (2E)-Hexenoyl-[acp] => NAD + Hexanoyl-ACP  (cytosol)

29. hexanoyl-[acyl-carrier protein]:malonyl-[acyl-carrier-protein], EC 2.3.1.41, 2.3.1.85, 2.3.1.86, 2.3.1.179, 2.3.1.180
   H+ + Hexanoyl-ACP + Malonyl-acyl-carrierprotein- => CO2 + 3-oxooctanoyl-acp + ACP  (cytosol)

30. (3R)-3-Hydroxyoctanoyl-[acyl-carrier-protein]:NADP+ oxidoreductase, EC 1.1.1.100, 2.3.1.85, 2.3.1.86
   NADPH + H+ + 3-oxooctanoyl-acp => NADP + (R)-3-Hydroxyoctanoyl-[acyl-carrier protein]  (cytosol)

31. (3R)-3-Hydroxybutanoyl-[acyl-carrier-protein] hydro-lyase, EC 2.3.1.85, 2.3.1.86, 4.2.1.58, 4.2.1.59, 4.2.1.61
   (R)-3-Hydroxyoctanoyl-[acyl-carrier protein] <=> H2O + (2E)-Octenoyl-[acp]  (cytosol)

32. Octanoyl-[acyl-carrier protein]:malonyl-CoA, EC 1.3.1.9, 2.3.1.86
   NADH + H+ + (2E)-Octenoyl-[acp] => NAD + Octanoyl-ACP  (cytosol)

33. fatty-acyl-ACP hydrolase, EC 3.1.2.14, 3.1.2.-
   H2O + Octanoyl-ACP => H+ + octanoate + ACP  (cytosol)

34. Octanoyl-[acyl-carrier protein]:malonyl-CoA, EC 1.3.1.10, 2.3.1.85
   NADPH + H+ + (2E)-Octenoyl-[acp] => NADP + Octanoyl-ACP  (cytosol)

35. Hexanoyl-[acyl-carrier protein]:oxoacyl- and enoyl-reducing and, EC 1.3.1.10, 2.3.1.85
   NADPH + H+ + (2E)-Hexenoyl-[acp] => NADP + Hexanoyl-ACP  (cytosol)

36. Acyl-[acyl-carrier-protein]:malonyl-[acyl-carrier-protein], EC 2.3.1.41, 2.3.1.85, 2.3.1.86, 2.3.1.179, 2.3.1.180
   H+ + Malonyl-acyl-carrierprotein- + Acetyl-ACP => CO2 + Acetoacetyl-ACP + ACP  (cytosol)

37. (3R)-3-Hydroxybutanoyl-[acyl-carrier protein]:NADP+ oxidoreductase, EC 1.1.1.100, 2.3.1.85, 2.3.1.86
   NADP + (R)-3-Hydroxybutanoyl-[acyl-carrier protein] <=> NADPH + H+ + Acetoacetyl-ACP  (cytosol)

38. Palmitate:CoA ligase (AMP-forming), EC 6.2.1.3
   ATP + CoA + H+ + Palmitate => PPi + AMP + Palmitoyl-CoA  (cytosol)

39. (3R)-3-Hydroxybutanoyl-[acyl-carrier-protein] hydro-lyase, EC 4.2.1.58
   (R)-3-Hydroxybutanoyl-[acyl-carrier protein] <=> H2O + But-2-enoyl-[acyl-carrier protein]  (cytosol)

40. Butyryl-[acyl-carrier protein]:malonyl-CoA, EC 1.3.1.9, 2.3.1.86
   NADH + H+ + But-2-enoyl-[acyl-carrier protein] => NAD + Butyryl-ACP  (cytosol)

41. Butyryl-[acyl-carrier protein]:malonyl-CoA, EC 1.3.1.10
   NADPH + H+ + But-2-enoyl-[acyl-carrier protein] => NADP + Butyryl-ACP  (cytosol)

42. Oleoyl-[acyl-carrier-protein] hydrolase, EC 3.1.2.14
   H2O + Octadecenoyl-ACP => H+ + Oleate + ACP  (cytosol)

43. 3oxoacyl-acp reductase (c18:0), EC 1.1.1.100
   NADPH + H+ + 3-Oxostearoyl-[acp] => NADP + 3-Hydroxystearoyl-[acp]  (cytosol)

44. 3hydroxyacyl-acp dehydratase (c18:0), EC 4.2.1.-
   H2O + (2E)-Octadecenoyl-[acp] => 3-Hydroxystearoyl-[acp]  (cytosol)

45. rxn07579, EC 1.3.1.-
   NADH + H+ + (2E)-Octadecenoyl-[acp] => NAD + Stearoyl-[acyl-carrier protein]  (cytosol)

46. fatty-acyl-ACP hydrolase, EC 3.1.2.14
   H2O + Octadecanoyl-ACP => H+ + ocdca + ACP  (cytosol)

Subsystem: Fatty acid biosynthesis